EMBL GEMs Ferrithrix thermotolerans DSM 19514: Tyrosine, Tryptophan, and Phenylalanine Metabolism
Organism: Ferrithrix thermotolerans DSM 19514
20 reactions and 23 genes.
The model file names no subsystems; reactions are grouped by the subsystem or pathway that their identifiers have in BiGG, VMH, KEGG or MetaCyc, so a group may be only a fragment of its pathway.

reaction | equation | compartment | EC | gene rule | PMID
3-deoxy-D-arabino-heptulosonate 7-phosphate synthetase | D-Erythrose 4-phosphate + H2O + Phosphoenolpyruvate => 2-Dehydro-3-deoxy-D-arabino-heptonate 7-phosphate + Phosphate | cytosol | 2.5.1.54 | WP_072791754.1 | -
3-dehydroquinate synthase | 2-Dehydro-3-deoxy-D-arabino-heptonate 7-phosphate => 3-Dehydroquinate + Phosphate | cytosol | 4.2.3.4 | WP_084660122.1 | -
3-dehydroquinate dehydratase, irreversible | 3-Dehydroquinate => 3-Dehydroshikimate + H2O | cytosol | 4.2.1.10 | WP_072788523.1 | -
Shikimate dehydrogenase | 3-Dehydroshikimate + H+ + NADPH <=> NADP+ + Shikimate | cytosol | 1.1.1.282 | WP_072787989.1 | -
Shikimate kinase | ATP + Shikimate => ADP + H+ + Shikimate 5-phosphate | cytosol | 2.7.1.71 | WP_084660113.1 | -
3-phosphoshikimate 1-carboxyvinyltransferase | Phosphoenolpyruvate + Shikimate 5-phosphate <=> 5-O-(1-Carboxyvinyl)-3-phosphoshikimate + Phosphate | cytosol | 2.5.1.19 | WP_072792398.1 or WP_084660315.1 | -
Chorismate synthase | 5-O-(1-Carboxyvinyl)-3-phosphoshikimate => Chorismate + Phosphate | cytosol | 4.2.3.5 | WP_072788419.1 | -
Anthranilate synthase | Chorismate + L-Glutamine => Anthranilate + L-Glutamate + H+ + Pyruvate | cytosol | 4.1.3.27 | WP_072789254.1 or WP_084660349.1 or (WP_072789254.1 and WP_084660314.1) | -
Anthranilate phosphoribosyltransferase | Anthranilate + 5-Phospho-alpha-D-ribose 1-diphosphate => Diphosphate + N-(5-Phospho-D-ribosyl)anthranilate | cytosol | 2.4.2.18 | WP_072789254.1 or WP_084660216.1 | -
Phosphoribosylanthranilate isomerase (irreversible) | N-(5-Phospho-D-ribosyl)anthranilate => 1-(2-Carboxyphenylamino)-1-deoxy-D-ribulose 5-phosphate | cytosol | 5.3.1.24 | WP_072787923.1 | -
Indole-3-glycerol-phosphate synthase | 1-(2-Carboxyphenylamino)-1-deoxy-D-ribulose 5-phosphate + H+ => C'-(3-Indolyl)-glycerol 3-phosphate + CO2 + H2O | cytosol | 4.1.1.48 | WP_072787925.1 or WP_072789254.1 | -
Tryptophan synthase (indoleglycerol phosphate) | C'-(3-Indolyl)-glycerol 3-phosphate + L-Serine => Glyceraldehyde 3-phosphate + H2O + L-Tryptophan | cytosol | 4.2.1.20 | WP_072787920.1 and WP_084660073.1 | -
Tryptophan synthase (indoleglycerol phosphate) | C'-(3-Indolyl)-glycerol 3-phosphate => Glyceraldehyde 3-phosphate + Indole | cytosol | 4.2.1.20 | WP_072787920.1 or (WP_072787920.1 and WP_084660073.1) | -
Tryptophan synthase (indole) | Indole + L-Serine => H2O + L-Tryptophan | cytosol | 4.2.1.20 | WP_084660073.1 or (WP_072787920.1 and WP_084660073.1) | -
Phenylalanine transaminase | 2-Oxoglutarate + L-Phenylalanine <=> L-Glutamate + Phenylpyruvate | cytosol | 2.6.1.9 | WP_072788849.1 or WP_072788861.1 or WP_072790824.1 or WP_084660313.1 | -
Tyrosine transaminase | 2-Oxoglutarate + L-Tyrosine <=> 3-(4-Hydroxyphenyl)pyruvate + L-Glutamate | cytosol | 2.6.1.1, 2.6.1.5, 2.6.1.57 | WP_072788849.1 or WP_072790824.1 or WP_084660313.1 | -
Chorismate mutase | Chorismate => Prephenate | cytosol | 5.4.99.5 | WP_072790865.1 or WP_072792396.1 or WP_084660194.1 | -
Prephenate dehydrogenase | NAD+ + Prephenate => 3-(4-Hydroxyphenyl)pyruvate + CO2 + NADH | cytosol | 1.3.1.12 | WP_072792398.1 | -
Prephenate dehydratase | H+ + Prephenate => CO2 + H2O + Phenylpyruvate | cytosol | 4.2.1.91 | WP_072792396.1 or WP_084660194.1 | -
Quinate dehydrogenase | NAD+ + Quinate <=> 3-Dehydroquinate + 2 H+ + NADH | cytosol | 1.1.1.282 | WP_072787989.1 | -